Pathway: Valine, leucine and isoleucine biosynthesis - Acidipropionibacterium jensenii
KEGG pathway aji00290
Organism: Acidipropionibacterium jensenii (Prokaryotes > Bacteria > Actinomycetota > Acidipropionibacterium)
Genes are placed on KEGG's reference pathway by orthology. The organism may not use every step.
Only part of this genome's gene assignments is listed here.
Class: Metabolism > Amino acid metabolism

## Leucine biosynthesis, 2-oxoisovalerate => 2-oxoisocaproate (module M00432, complete in this genome)
(1) 3-Methyl-2-oxobutanoic acid + Acetyl-CoA => alpha-Isopropylmalate. alpha-Isopropylmalate + CoA <=> Acetyl-CoA + 3-Methyl-2-oxobutanoic acid + H2O (R01213, EC 2.3.3.13). Catalysed by 2-isopropylmalate synthase: C0Z10_05215, leuA (C0Z10_07760).
(2) alpha-Isopropylmalate <=> (2R,3S)-3-Isopropylmalate. alpha-Isopropylmalate <=> 2-Isopropylmaleate + H2O (R03968, EC 4.2.1.33). Catalysed by 3-isopropylmalate/(R)-2-methylmalate dehydratase large subunit: leuC (C0Z10_05250); 3-isopropylmalate/(R)-2-methylmalate dehydratase small subunit: leuD (C0Z10_05255). Then: (2R,3S)-3-Isopropylmalate <=> 2-Isopropylmaleate + H2O (R04001, EC 4.2.1.33). Catalysed by 3-isopropylmalate/(R)-2-methylmalate dehydratase large subunit: leuC; 3-isopropylmalate/(R)-2-methylmalate dehydratase small subunit: leuD.
(3) (2R,3S)-3-Isopropylmalate => 4-Methyl-2-oxopentanoate. (2R,3S)-3-Isopropylmalate + NAD+ <=> (2S)-2-Isopropyl-3-oxosuccinate + NADH + H+ (R04426, EC 1.1.1.85). Catalysed by 3-isopropylmalate dehydrogenase: C0Z10_05205. Then: 4-Methyl-2-oxopentanoate + CO2 <=> (2S)-2-Isopropyl-3-oxosuccinate (R01652). Non-enzymatic.

## Valine/isoleucine biosynthesis, pyruvate => valine / 2-oxobutanoate => isoleucine (module M00019, partly present)
(1) Pyruvate => (S)-2-Acetolactate. (S)-2-Acetolactate + CO2 <=> 2 Pyruvate (R00226, EC 2.2.1.6). Catalysed by acetolactate synthase I/II/III large subunit: C0Z10_05185, C0Z10_06250; acetolactate synthase I/III small subunit: C0Z10_05190.
(2) (S)-2-Acetolactate <=> 3-Hydroxy-3-methyl-2-oxobutanoic acid (R05071, EC 1.1.1.86). Catalysed by ketol-acid reductoisomerase: C0Z10_05195.
(3) 3-Hydroxy-3-methyl-2-oxobutanoic acid <=> (R)-2,3-Dihydroxy-3-methylbutanoate. (R)-2,3-Dihydroxy-3-methylbutanoate + NADP+ <=> 3-Hydroxy-3-methyl-2-oxobutanoic acid + NADPH + H+ (R04440, EC 1.1.1.86). Catalysed by ketol-acid reductoisomerase: C0Z10_05195.
* Alternative to steps 2-3: (S)-2-Acetolactate => (R)-2,3-Dihydroxy-3-methylbutanoate. (R)-2,3-Dihydroxy-3-methylbutanoate + NADP+ <=> (S)-2-Acetolactate + NADPH + H+ (R04439, EC 1.1.1.86). Catalysed by ketol-acid reductoisomerase: C0Z10_05195.
(4) (R)-2,3-Dihydroxy-3-methylbutanoate => 3-Methyl-2-oxobutanoic acid. Reaction R04441.
(5) 3-Methyl-2-oxobutanoic acid => L-Valine. L-Valine + 2-Oxoglutarate <=> 3-Methyl-2-oxobutanoic acid + L-Glutamate (R01214, EC 2.6.1.42). Catalysed by branched-chain amino acid aminotransferase: C0Z10_05210.
(6) New starting compound: 2-Oxobutanoate => (S)-2-Aceto-2-hydroxybutanoate. Pyruvate + 2-Oxobutanoate <=> (S)-2-Aceto-2-hydroxybutanoate + CO2 (R08648, EC 2.2.1.6). Catalysed by acetolactate synthase I/II/III large subunit: C0Z10_05185, C0Z10_06250; acetolactate synthase I/III small subunit: C0Z10_05190.
(7) (S)-2-Aceto-2-hydroxybutanoate <=> (R)-3-Hydroxy-3-methyl-2-oxopentanoate (R05069, EC 1.1.1.86). Catalysed by ketol-acid reductoisomerase: C0Z10_05195.
(8) (R)-3-Hydroxy-3-methyl-2-oxopentanoate <=> (R)-2,3-Dihydroxy-3-methylpentanoate. (R)-2,3-Dihydroxy-3-methylpentanoate + NADP+ <=> (R)-3-Hydroxy-3-methyl-2-oxopentanoate + NADPH + H+ (R05068, EC 1.1.1.86). Catalysed by ketol-acid reductoisomerase: C0Z10_05195.
(9) (R)-2,3-Dihydroxy-3-methylpentanoate => (S)-3-Methyl-2-oxopentanoic acid. Reaction R05070.
(10) (S)-3-Methyl-2-oxopentanoic acid => L-Isoleucine. L-Isoleucine + 2-Oxoglutarate <=> (S)-3-Methyl-2-oxopentanoic acid + L-Glutamate (R02199, EC 2.6.1.42). Catalysed by branched-chain amino acid aminotransferase: C0Z10_05210.

## Isoleucine biosynthesis, pyruvate => 2-oxobutanoate (module M00535, partly present)
(1) Pyruvate => (R)-2-Methylmalate. Reaction R07399.
(2) (R)-2-Methylmalate => 2-Methylmaleate. (R)-2-Methylmalate <=> 2-Methylmaleate + H2O (R03896, EC 4.2.1.35). Catalysed by 3-isopropylmalate/(R)-2-methylmalate dehydratase large subunit: leuC; 3-isopropylmalate/(R)-2-methylmalate dehydratase small subunit: leuD.
(3) 2-Methylmaleate => D-erythro-3-Methylmalate. 2-Methylmaleate + H2O <=> D-erythro-3-Methylmalate (R03898, EC 4.2.1.35). Catalysed by 3-isopropylmalate/(R)-2-methylmalate dehydratase large subunit: leuC; 3-isopropylmalate/(R)-2-methylmalate dehydratase small subunit: leuD.
(4) D-erythro-3-Methylmalate => 2-Oxobutanoate. 2-Oxobutanoate + CO2 + NADH + H+ <=> D-erythro-3-Methylmalate + NAD+ (R00994, EC 1.1.1.85). Catalysed by 3-isopropylmalate dehydrogenase: C0Z10_05205.

## Further reactions
* L-Threonine => 2-Oxobutanoate. L-Threonine <=> 2-Oxobutanoate + Ammonia (R00996, EC 4.3.1.19). Catalysed by threonine dehydratase: ilvA (C0Z10_02205).
* L-Leucine <=> 4-Methyl-2-oxopentanoate. L-Leucine + 2-Oxoglutarate <=> 4-Methyl-2-oxopentanoate + L-Glutamate (R01090, EC 2.6.1.42). Catalysed by branched-chain amino acid aminotransferase: C0Z10_05210.

## Modules complete in this genome
* Leucine biosynthesis, 2-oxoisovalerate => 2-oxoisocaproate (M00432)
